Organism: Streptomyces phyllanthi. Proteins placed by automatic annotation (unreviewed entries).

Sub-pathway: sirohydrochlorin from precorrin-2
Step 1 of 1: precorrin-2 dehydrogenase (EC 1.3.1.76). Genes: cobA (FNH04_33075, A0A5N8WAN3)
  precorrin-2 + NAD(+) = sirohydrochlorin + NADH + 2 H(+) [RHEA:15613]

Pathway: siroheme biosynthesis (porphyrin-containing compound metabolism) in Streptomyces phyllanthi.
